# Bacterial secretion system - Eubacterium eligens
KEGG pathway eel03070
Organism: Eubacterium eligens (Prokaryotes > Bacteria > Clostridia > Lachnospira)
The steps and any description are KEGG's general ones. This genome's genes are matched to them by orthology.
Class: Environmental Information Processing > Membrane transport

Genes
* EUBELI_01390: preprotein translocase SecD subunit / preprotein translocase SecF subunit [K12257]
* EUBELI_00277: Hypothetical protein [K03073]
* EUBELI_01186: Hypothetical protein [K03075]
* EUBELI_00319: preprotein translocase SecY subunit [K03076]
* EUBELI_00760: Hypothetical protein [K03210]
* EUBELI_00110: preprotein translocase YidC subunit [K03217]
* EUBELI_02067: preprotein translocase YidC subunit [K03217]
* EUBELI_00364: preprotein translocase SecA subunit [K03070; EC 7.4.2.8]
* EUBELI_01057: signal recognition particle receptor [K03110]
* EUBELI_01053: signal recognition particle, subunit SRP54 [K03106; EC 3.6.5.4]
